# Insect hormone biosynthesis - Mus pahari (shrew mouse)
KEGG pathway mpah00981
Organism: Mus pahari (shrew mouse) (Eukaryotes > Animals > Mammals > Rodents)
Derived from the reference map by orthology, which does not show that the pathway is active here.
Class: Metabolism > Metabolism of terpenoids and polyketides

## Reactions
* 2-trans,6-trans-Farnesal => Farnesoic acid. 2-trans,6-trans-Farnesal + NAD+ + H2O <=> Farnesoic acid + NADH + H+ (R08146, EC 1.2.1.3). Catalysed by aldehyde dehydrogenase (NAD+): Aldh2 (110313054), Aldh1b1 (110323147), 110331656.
